ZNF503: predicted functional interactions
Reactome functional interaction network. Organism: Homo sapiens.

ZNF503 has a predicted functional interaction (classifier score) with TCEAL1 (0.91), TLE3 (0.93).